Carbapenem biosynthesis - Lachancea thermotolerans
KEGG pathway lth00332
Organism: Lachancea thermotolerans (Eukaryotes > Fungi > Ascomycetes > Saccharomycetes)
The steps and any description are KEGG's general ones. This genome's genes are matched to them by orthology.
Class: Metabolism > Biosynthesis of other secondary metabolites

## Reactions
- L-Glutamate => L-Glutamyl 5-phosphate. ATP + L-Glutamate <=> ADP + L-Glutamyl 5-phosphate (R00239, EC 2.7.2.11). Catalysed by glutamate 5-kinase: KLTH0G06006g.
- L-Glutamyl 5-phosphate => L-Glutamate 5-semialdehyde. L-Glutamate 5-semialdehyde + Orthophosphate + NADP+ <=> L-Glutamyl 5-phosphate + NADPH + H+ (R03313, EC 1.2.1.41). Catalysed by glutamate-5-semialdehyde dehydrogenase: KLTH0D02134g.
